Methylglyoxal degradation in Commensalibacter melissae

Class: Secondary metabolite metabolism. Proteins placed by automatic annotation (unreviewed entries).

Sub-pathway: (R)-lactate from methylglyoxal
Step 1 of 2: lactoylglutathione lyase (EC 4.4.1.5). Genes: gloA (DK869_01040, A0A318N389)
  (R)-S-lactoylglutathione = methylglyoxal + glutathione [RHEA:19069]
Step 2 of 2: hydroxyacylglutathione hydrolase (EC 3.1.2.6). Genes: gloB (DK869_02125, A0A318N3N1)
  an S-(2-hydroxyacyl)glutathione + H2O = a 2-hydroxy carboxylate + glutathione + H(+) [RHEA:21864]
